One subsystem of EMBL GEMs Clostridium kluyveri DSM 555, a genome-scale metabolic model of Clostridium kluyveri DSM 555: 19 reactions and 28 genes.
The model file names no subsystems; reactions are grouped by the subsystem or pathway that their identifiers have in BiGG, VMH, KEGG or MetaCyc, so a group may be only a fragment of its pathway.

1. Enolase, EC 4.2.1.11
   D-Glycerate 2-phosphate <=> H2O + Phosphoenolpyruvate  (cytosol)
   Genes: WP_012103711.1

2. Pyruvate kinase, EC 2.7.1.40
   ADP + H+ + Phosphoenolpyruvate => ATP + Pyruvate  (cytosol)
   Genes: WP_012103880.1

3. L-lactate dehydrogenase, EC 1.1.1.27
   L-Lactate + NAD+ <=> H+ + NADH + Pyruvate  (cytosol)
   Genes: WP_012101770.1

4. Phosphoenolpyruvate synthase, EC 2.7.9.2
   ATP + H2O + Pyruvate => AMP + 2 H+ + Phosphoenolpyruvate + Phosphate  (cytosol)
   Genes: WP_012102049.1 or WP_012104068.1

5. Glycine-cleavage complex, EC 1.8.1.4
   NAD+ + Dihydrolipolprotein => H+ + NADH + Lipoylprotein  (cytosol)
   Genes: WP_012102610.1 or (WP_012102166.1 and WP_012102167.1 and WP_012102168.1 and WP_012102610.1)

6. Hexokinase (D-glucose:ATP), EC 2.7.1.2
   ATP + D-Glucose => ADP + D-Glucose 6-phosphate + H+  (cytosol)
   Genes: WP_012101992.1

7. Glucose-6-phosphate isomerase, EC 5.3.1.9
   D-Glucose 6-phosphate <=> D-Fructose 6-phosphate  (cytosol)
   Genes: WP_012103813.1

8. Phosphofructokinase, EC 2.7.1.11
   ATP + D-Fructose 6-phosphate => ADP + D-Fructose 1,6-bisphosphate + H+  (cytosol)
   Genes: WP_012103881.1

9. Fructose-bisphosphate aldolase, EC 4.1.2.13
   D-Fructose 1,6-bisphosphate <=> Dihydroxyacetone phosphate + Glyceraldehyde 3-phosphate  (cytosol)
   Genes: WP_012103922.1

10. Triose-phosphate isomerase, EC 5.3.1.1
   Dihydroxyacetone phosphate <=> Glyceraldehyde 3-phosphate  (cytosol)
   Genes: WP_012103713.1

11. Glyceraldehyde-3-phosphate dehydrogenase, EC 1.2.1.59
   Glyceraldehyde 3-phosphate + NAD+ + Phosphate <=> 3-Phospho-D-glyceroyl phosphate + H+ + NADH  (cytosol)
   Genes: WP_012101849.1 or WP_012103715.1

12. Phosphoglycerate kinase, EC 2.7.2.3
   3-Phospho-D-glycerate + ATP <=> 3-Phospho-D-glyceroyl phosphate + ADP  (cytosol)
   Genes: WP_012103714.1

13. Fructose-bisphosphatase, EC 3.1.3.11
   D-Fructose 1,6-bisphosphate + H2O => D-Fructose 6-phosphate + Phosphate  (cytosol)
   Genes: WP_011989367.1

14. Phosphoglycerate mutase, EC 5.4.2.12
   D-Glycerate 2-phosphate <=> 3-Phospho-D-glycerate  (cytosol)
   Genes: WP_011988773.1 or WP_012102083.1 or WP_012103707.1 or WP_012103712.1

15. 1,4-alpha-glucan branching enzyme (glycogen -> bglycogen), EC 2.4.1.18
   Glycogen => Branching glycogen  (cytosol)
   Genes: WP_012103820.1

16. Glycogen debranching enzyme (bglycogen -> glycogen), EC 2.4.1.18
   Branching glycogen => Glycogen  (cytosol)

17. Glycogen phosphorylase
   Glycogen + Phosphate => D-Glucose 1-phosphate  (cytosol)
   Genes: WP_012103818.1 or WP_012103820.1 or WP_049759164.1

18. Glucose-1-phosphate adenylyltransferase, EC 2.7.7.27
   ATP + D-Glucose 1-phosphate + H+ => ADPglucose + Diphosphate  (cytosol)
   Genes: WP_012103815.1 or WP_012103816.1

19. Glycogen synthase (ADPGlc), EC 2.4.1.21
   ADPglucose => ADP + Glycogen + H+  (cytosol)
   Genes: WP_012103819.1

Subsystem: Glycolysis / Gluconeogenesis